S-adenosyl-L-methionine biosynthesis in Alteribacillus iranensis

Class: Amino-acid biosynthesis. Proteins placed by automatic annotation (unreviewed entries).

Sub-pathway: S-adenosyl-L-methionine from L-methionine
Step 1 of 1: methionine adenosyltransferase (EC 2.5.1.6). Genes: metK (SAMN05192532_106197, A0A1I2EQA5)
  L-methionine + ATP + H2O = S-adenosyl-L-methionine + phosphate + diphosphate [RHEA:21080]
